A KEGG organism pathway
Organism: Xenorhabdus poinarii (Prokaryotes > Bacteria > Enterobacteria > Xenorhabdus)
Genes are placed on KEGG's reference pathway by orthology. The organism may not use every step.

## Reaction sequence 1
1. Pyruvate + Thiamin diphosphate => 2-(alpha-Hydroxyethyl)thiamine diphosphate. Pyruvate + Thiamin diphosphate <=> 2-(alpha-Hydroxyethyl)thiamine diphosphate + CO2 (R00014, EC 1.2.4.1). Catalysed by pyruvate dehydrogenase E1 component: aceE (XPG1_0702).
2. 2-(alpha-Hydroxyethyl)thiamine diphosphate + Enzyme N6-(lipoyl)lysine <=> [Dihydrolipoyllysine-residue acetyltransferase] S-acetyldihydrolipoyllysine + Thiamin diphosphate (R03270, EC 1.2.4.1). Catalysed by pyruvate dehydrogenase E1 component: aceE.
3. [Dihydrolipoyllysine-residue acetyltransferase] S-acetyldihydrolipoyllysine => Acetyl-CoA + Enzyme N6-(dihydrolipoyl)lysine. Acetyl-CoA + Enzyme N6-(dihydrolipoyl)lysine <=> CoA + [Dihydrolipoyllysine-residue acetyltransferase] S-acetyldihydrolipoyllysine (R02569, EC 2.3.1.12). Catalysed by pyruvate dehydrogenase E2 component (dihydrolipoyllysine-residue acetyltransferase): aceF (XPG1_0703).
* Alternative to steps 1-3: Pyruvate => Acetyl-CoA. Pyruvate + CoA + NAD+ <=> Acetyl-CoA + CO2 + NADH + H+ (R00209, EC 1.2.1.104). Catalysed by pyruvate dehydrogenase E1 component: aceE; dihydrolipoyl dehydrogenase: lpdA (XPG1_0704); pyruvate dehydrogenase E2 component (dihydrolipoyllysine-residue acetyltransferase): aceF.
4. Enzyme N6-(dihydrolipoyl)lysine <=> Enzyme N6-(lipoyl)lysine. Enzyme N6-(dihydrolipoyl)lysine + NAD+ <=> Enzyme N6-(lipoyl)lysine + NADH + H+ (R07618, EC 1.8.1.4). Catalysed by dihydrolipoyl dehydrogenase: lpdA.

## Reaction sequence 2
1. Octanoyl-[acp] => [Lipoyl-carrier protein E2]-N6-octanoyl-L-lysine. Octanoyl-[acp] + Lipoyl-carrier protein E2 <=> [Lipoyl-carrier protein E2]-N6-octanoyl-L-lysine + Acyl-carrier protein (R12427, EC 2.3.1.181). Catalysed by lipoyl(octanoyl) transferase: lipB (XPG1_2434).
2. [Lipoyl-carrier protein E2]-N6-octanoyl-L-lysine => Enzyme N6-(dihydrolipoyl)lysine. [Lipoyl-carrier protein E2]-N6-octanoyl-L-lysine + [Fe-S] cluster scaffold protein carrying a [4Fe-4S]2+ cluster + 2 S-Adenosyl-L-methionine + 2 Reduced [2Fe-2S] ferredoxin + 8 H+ <=> Enzyme N6-(dihydrolipoyl)lysine + [Fe-S] cluster scaffold protein + 2 Hydrogen sulfide + 4 Fe2+ + 2 L-Methionine + 2 5'-Deoxyadenosine + 2 Oxidized [2Fe-2S] ferredoxin (R12423, EC 2.8.1.8). Catalysed by lipoyl synthase: lipA (XPG1_2435).
3. From the substrate of step 1: Octanoyl-[acp] => [Glycine cleavage system H]-N6-octanoyl-L-lysine. Octanoyl-[acp] + Glycine cleavage system H <=> [Glycine cleavage system H]-N6-octanoyl-L-lysine + Acyl-carrier protein (R12428, EC 2.3.1.181). Catalysed by lipoyl(octanoyl) transferase: lipB.
4. [Glycine cleavage system H]-N6-octanoyl-L-lysine => Dihydrolipoylprotein. [Glycine cleavage system H]-N6-octanoyl-L-lysine + [Fe-S] cluster scaffold protein carrying a [4Fe-4S]2+ cluster + 2 S-Adenosyl-L-methionine + 2 Reduced [2Fe-2S] ferredoxin + 8 H+ <=> Dihydrolipoylprotein + [Fe-S] cluster scaffold protein + 2 Hydrogen sulfide + 4 Fe2+ + 2 L-Methionine + 2 5'-Deoxyadenosine + 2 Oxidized [2Fe-2S] ferredoxin (R12424, EC 2.8.1.8). Catalysed by lipoyl synthase: lipA.

## Reaction sequence 3
1. Glycine + Lipoylprotein <=> [Protein]-S8-aminomethyldihydrolipoyllysine + CO2 (R03425, EC 1.4.4.2). Catalysed by glycine cleavage system P protein (glycine dehydrogenase): gcvP (XPG1_0747).
2. [Protein]-S8-aminomethyldihydrolipoyllysine + Tetrahydrofolate <=> Dihydrolipoylprotein + 5,10-Methylenetetrahydrofolate + Ammonia (R04125, EC 2.1.2.10). Catalysed by glycine cleavage system T protein (aminomethyltransferase): gcvT (XPG1_0745).
3. Dihydrolipoylprotein <=> Lipoylprotein. Dihydrolipoylprotein + NAD+ <=> Lipoylprotein + NADH + H+ (R03815, EC 1.8.1.4). Catalysed by dihydrolipoyl dehydrogenase: lpdA.
4. From the substrate of step 2: Glycine + Tetrahydrofolate => Ammonia + 5,10-Methylenetetrahydrofolate. Glycine + Tetrahydrofolate + NAD+ <=> 5,10-Methylenetetrahydrofolate + Ammonia + CO2 + NADH + H+ (R01221, EC 1.4.1.27). Catalysed by glycine cleavage system P protein (glycine dehydrogenase): gcvP; dihydrolipoyl dehydrogenase: lpdA; glycine cleavage system T protein (aminomethyltransferase): gcvT; glycine cleavage system H protein: gcvH (XPG1_0746).

## Further reactions
* 2-Oxoglutarate + Thiamin diphosphate => 3-Carboxy-1-hydroxypropyl-ThPP. 2-Oxoglutarate + Thiamin diphosphate <=> 3-Carboxy-1-hydroxypropyl-ThPP + CO2 (R00621, EC 1.2.4.2). Catalysed by 2-oxoglutarate dehydrogenase E1 component: sucA (XPG1_2359).
* 3-Carboxy-1-hydroxypropyl-ThPP + Enzyme N6-(lipoyl)lysine <=> [Dihydrolipoyllysine-residue succinyltransferase] S-succinyldihydrolipoyllysine + Thiamin diphosphate (R03316, EC 1.2.4.2). Catalysed by 2-oxoglutarate dehydrogenase E1 component: sucA.
* [Dihydrolipoyllysine-residue succinyltransferase] S-glutaryldihydrolipoyllysine => Enzyme N6-(dihydrolipoyl)lysine + Glutaryl-CoA. Glutaryl-CoA + Enzyme N6-(dihydrolipoyl)lysine <=> CoA + [Dihydrolipoyllysine-residue succinyltransferase] S-glutaryldihydrolipoyllysine (R02571, EC 2.3.1.61). Catalysed by 2-oxoglutarate dehydrogenase E2 component (dihydrolipoamide succinyltransferase): sucB (XPG1_2358).
* [Dihydrolipoyllysine-residue succinyltransferase] S-succinyldihydrolipoyllysine => Succinyl-CoA + Enzyme N6-(dihydrolipoyl)lysine. Succinyl-CoA + Enzyme N6-(dihydrolipoyl)lysine <=> CoA + [Dihydrolipoyllysine-residue succinyltransferase] S-succinyldihydrolipoyllysine (R02570, EC 2.3.1.61). Catalysed by 2-oxoglutarate dehydrogenase E2 component (dihydrolipoamide succinyltransferase): sucB.

The pathway described above: Lipoic acid metabolism - Xenorhabdus poinarii
KEGG pathway xpo00785
Class: Metabolism > Metabolism of cofactors and vitamins

## Modules complete in this genome
* Glycine cleavage system (M00621)
* Pyruvate oxidation, pyruvate => acetyl-CoA (M00307)
* Lipoic acid biosynthesis, plants and bacteria, octanoyl-ACP => dihydrolipoyl-E2/H (M00881)
